A KEGG organism pathway
Organism: Montipora capricornis (leaf plate montipora) (Eukaryotes > Animals > other Eumetazoa > Cnidarians)
Genes are placed on KEGG's reference pathway by orthology. The organism may not use every step.
Only part of this genome's gene assignments is listed here.

## Genes
138050011: dihydrofolate reductase-like [K00287; EC 1.5.1.3]
138049169: methylenetetrahydrofolate dehydrogenase (NADP+) / methenyltetrahydrofolate cyclohydrolase / formyltetrahydrofolate synthetase [K00288; EC 1.5.1.5, 3.5.4.9, 6.3.4.3]
138038991: betaine-homocysteine S-methyltransferase [K00544; EC 2.1.1.5]
138049022: betaine-homocysteine S-methyltransferase [K00544; EC 2.1.1.5]
138049023: betaine-homocysteine S-methyltransferase [K00544; EC 2.1.1.5]
138029394: homocysteine S-methyltransferase [K00547; EC 2.1.1.10]
138026800: 5-methyltetrahydrofolate--homocysteine methyltransferase [K00548; EC 2.1.1.13]
138041892: glycine hydroxymethyltransferase [K00600; EC 2.1.2.1]
138059141: glycine hydroxymethyltransferase [K00600; EC 2.1.2.1]
138030757: folylpolyglutamate synthase [K01930; EC 6.3.2.17]
138041208: 5-formyltetrahydrofolate cyclo-ligase [K01934; EC 6.3.3.2]
138032232: ATP-binding cassette sub-family C member 4-like isoform X1 [K05673]
138052066: ATP-binding cassette sub-family C member 4-like [K05673]
138059944: ATP-binding cassette sub-family C member 4-like [K05673]
138036257: broad substrate specificity ATP-binding cassette transporter ABCG2-like [K05681]
138048594: broad substrate specificity ATP-binding cassette transporter ABCG2-like [K05681]
138014973: folate receptor [K13649]
138023839: putative N-acetylated-alpha-linked acidic dipeptidase [K14592; EC 3.4.17.21]
138024001: glutamate carboxypeptidase 2-like [K14592; EC 3.4.17.21]
138026515: N-acetylated-alpha-linked acidic dipeptidase 2-like isoform X1 [K14592; EC 3.4.17.21]
138044101: proton-coupled folate transporter-like [K14613]

This pathway is Folate transport and metabolism - Montipora capricornis (leaf plate montipora).
KEGG pathway mcaz04981
Class: Organismal Systems > Digestive system
